Organism: Cajanus cajan

Inferred computationally, by protein orthology, from the curated rice pathway; names of forms and residue numbers follow that pathway's proteins.

Steps (the source gives no order; links and order are inferred where one step's product is used by another):

Step 1: Synthesis of highly branched alpha-glucan
a 1,4-alpha-D-glucan => a 1,4-alpha-D-glucan
Location: plastid stroma
Catalyst: BE, 1,4-alpha-glucan branching enzyme activity (EC 2.4.1.18)
Where:
  a 1,4-alpha-D-glucan = (1->4)-alpha-D-glucan
  BE = any of C.cajan_29751, C.cajan_10045
Leads to: step 4, step 2

Step 2: Synthesis of amylose
ADP-alpha-D-glucose + a 1,4-alpha-D-glucan => ADP + amylose
Location: plastid stroma
Catalyst: Homologues of WAXY, alpha-1,4-glucan glucosyltransferase (NDP-glucose donor) activity (EC 2.4.1.242)
Where:
  ADP-alpha-D-glucose = ADP alpha-D-glucoside
  Homologues of WAXY = any of C.cajan_02047, C.cajan_07051
Leads to: step 3

Step 3: Conversion of amylose to amylopectin
amylose => amylopectin
Location: plastid stroma

Step 4: Synthesis of amylopectin
a 1,4-alpha-D-glucan => amylopectin
Location: plastid stroma
Catalyst: C.cajan_22435, isoamylase activity (EC 3.2.1.68)

Step 5: Conversion of Rab5a:GDP into Rab5a:GTP
Rab5a:GDP [Golgi-associated vesicle] + GTP [cytosol] => Rab5a:GTP [Golgi-associated vesicle] + GDP [cytosol]
Activators (+): GPA3-VPS9a complex [trans-Golgi network membrane]
Where:
  Rab5a:GDP = complex of C.cajan_19667, GDP
  Rab5a:GTP = complex of C.cajan_19667, GTP
  GPA3-VPS9a complex = complex of C.cajan_41930, Ghost homologue of VPS9a
Leads to: step 6

Step 6: Physical interaction of GPA3 with Rab5a via VPS9a
GPA3-VPS9a complex [trans-Golgi network membrane] + Rab5a:GTP [Golgi-associated vesicle] => GPA3-VPS9a-Rab5a:GTP [Golgi-associated vesicle]
Where:
  GPA3-VPS9a-Rab5a:GTP = complex of GPA3-VPS9a complex, Rab5a:GTP

Members (sub-pathways included) (29): C.cajan_02047, C.cajan_04425, C.cajan_05324, C.cajan_05856, C.cajan_06002, C.cajan_07051, C.cajan_07432, C.cajan_07689, C.cajan_09633, C.cajan_10045, C.cajan_10665, C.cajan_12009, C.cajan_13964, C.cajan_15601, C.cajan_16830, C.cajan_18663, C.cajan_18722, C.cajan_19667, C.cajan_22435, C.cajan_22611, C.cajan_24725, C.cajan_25489, C.cajan_26670, C.cajan_28326, C.cajan_29751, C.cajan_30666, C.cajan_37194, C.cajan_37607, C.cajan_41930

Name of the pathway: Regulatory network of nutrient accumulation
Plant Reactome R-CCA-9626305

Parent pathway: Seed development
Sub-pathways:
- Starch biosynthesis